Acetyl-CoA biosynthesis in Corynebacterium choanae

Class: Metabolic intermediate biosynthesis. Proteins placed by automatic annotation (unreviewed entries).

Sub-pathway: acetyl-CoA from acetate
Step 1 of 2: acetate kinase (EC 2.7.2.1). Genes: ackA (CCHOA_01235, A0A3G6J3N1)
  acetate + ATP = acetyl phosphate + ADP [RHEA:11352]
